MapMan bin: RNA biosynthesis > RNA polymerase I-dependent transcription > TFIf basal transcription factor heterodimer > large subunit
Species: Tripterygium wilfordii
Database: MapMan bin assignment (PLAZA 5.0)
Identifier: 15.2.5.2
Parent bin: RNA biosynthesis > RNA polymerase I-dependent transcription > TFIf basal transcription factor heterodimer

Genes assigned to this bin (1):
- TWI23G0436
